L-threonine biosynthesis in Mycobacterium liflandii 128FXT

Class: Amino-acid biosynthesis. Proteins placed by automatic annotation (unreviewed entries).

Sub-pathway: L-threonine from L-aspartate
Step 1 of 5: aspartate kinase (EC 2.7.2.4). Genes: ask (MULP_05501, L7VEF0)
  L-aspartate + ATP = 4-phospho-L-aspartate + ADP [RHEA:23776]
Step 2 of 5: aspartate-semialdehyde dehydrogenase (EC 1.2.1.11). Genes: asd (MULP_05500, L7VHQ8)
  L-aspartate 4-semialdehyde + phosphate + NADP(+) = 4-phospho-L-aspartate + NADPH + H(+) [RHEA:24284]
Step 3 of 5: homoserine dehydrogenase (EC 1.1.1.3). Genes: thrA (MULP_04268, L7VBN7)
  L-homoserine + NAD(+) = L-aspartate 4-semialdehyde + NADH + H(+) [RHEA:15757]
  L-homoserine + NADP(+) = L-aspartate 4-semialdehyde + NADPH + H(+) [RHEA:15761]
Step 4 of 5: homoserine kinase (EC 2.7.1.39). Genes: thrB (MULP_04266, L7V7N5)
  L-homoserine + ATP = O-phospho-L-homoserine + ADP + H(+) [RHEA:13985]
Step 5 of 5: threonine synthase (EC 4.2.3.1). Genes: thrC (MULP_04267, L7VCC5)
  O-phospho-L-homoserine + H2O = L-threonine + phosphate [RHEA:10840]
